# D-Amino acid metabolism - Candidatus Electrothrix aestuarii
KEGG pathway eaj00470
Organism: Candidatus Electrothrix aestuarii (Prokaryotes > Bacteria > Thermodesulfobacteriota > Electrothrix)
The steps and any description are KEGG's general ones. This genome's genes are matched to them by orthology.
Only part of this genome's gene assignments is listed here.
Class: Metabolism > Metabolism of other amino acids

Reactions
* L-Alanine <=> D-Alanine (R00401, EC 5.1.1.1). Catalysed by alanine racemase: alr (Q3M24_05880).
* D-Glutamate => UDP-N-acetylmuramoyl-L-alanyl-D-glutamate. ATP + UDP-N-acetylmuramoyl-L-alanine + D-Glutamate <=> ADP + Orthophosphate + UDP-N-acetylmuramoyl-L-alanyl-D-glutamate (R02783, EC 6.3.2.9). Catalysed by UDP-N-acetylmuramoylalanine--D-glutamate ligase: murD (Q3M24_05345).
* L-Glutamate <=> D-Glutamate (R00260, EC 5.1.1.3). Catalysed by glutamate racemase: murI (Q3M24_16315).
* LL-2,6-Diaminoheptanedioate <=> meso-2,6-Diaminoheptanedioate (R02735, EC 5.1.1.7). Catalysed by diaminopimelate epimerase: dapF (Q3M24_07270).
